Redox homeostasis > glutathione-based redox regulation > glutathione biosynthesis
Eucalyptus grandis, MapMan bin assignment (PLAZA 5.0)

Identifier: 10.3.1
Parent bin: Redox homeostasis > glutathione-based redox regulation
Child terms with annotated genes: Redox homeostasis > glutathione-based redox regulation > glutathione biosynthesis > gamma-glutamyl:cysteine ligase (1); Redox homeostasis > glutathione-based redox regulation > glutathione biosynthesis > glutathione synthetase (GS) (2)

Redox homeostasis > glutathione-based redox regulation > glutathione biosynthesis > gamma-glutamyl:cysteine ligase (1):
- LOC104441749 (glutamate--cysteine ligase, chloroplastic)

Redox homeostasis > glutathione-based redox regulation > glutathione biosynthesis > glutathione synthetase (GS) (2):
- LOC104415517 (glutathione synthetase, chloroplastic)
- LOC104415525 (glutathione synthetase, chloroplastic)
